Secondary Metabolites: Valine and L-Leucine Biosynthesis from Pyruvate (SMP0456531, PW474914)

Organism: Hafnia alvei ATCC 51873
Category: Metabolite Pathway / Metabolic
Propagated by homology from SMP0000994

Description
The biosynthesis of Valine and L-leucine from pyruvic acid starts with pyruvic acid interacting with a hydrogen ion through a acetolactate synthase / acetohydroxybutanoate synthase resulting in a release of a carbon dioxide, a (S)-2-acetolactate. The latter compound then interacts with a hydrogen ion through a NADPH-driven acetohydroxy acid isomeroreductase resulting in the release of a NADP, a (R) 2,3-dihydroxy-3-methylvalerate. The latter compound is then dehydrated by a dihydroxy acid dehydratase resulting in the release of a water molecule an 3-methyl-2-oxovaleric acid. The 3-methyl-2-oxovaleric acid can produce an L-valine by interacting with a L-glutamic acid through a Valine Transaminase resulting in the release of a Oxoglutaric acid and a L-valine. The 3-methyl-2-oxovaleric acid then interacts with an acetyl-CoA and a water molecule through a 2-isopropylmalate synthase resulting in the release of a hydrogen ion, a Coenzyme A and a 2-Isopropylmalic acid. The isopropylimalic acid is then hydrated by interacting with a isopropylmalate isomerase resulting in a 3-isopropylmalate. This compound then interacts with an NAD driven 3-isopropylmalate dehydrogenase resulting in a NADH, a hydrogen ion and a 2-isopropyl-3-oxosuccinate. The latter compound then interacts with hydrogen ion spontaneously resulting in a carbon dioxide and a ketoleucine. The ketoleucine then interacts with a L-glutamic acid through a branched-chain amino-acid aminotransferase resulting in the oxoglutaric acid and L-leucine.

Reactions among these elements
1. 2 Pyruvic acid => (S)-2-Acetolactate + Carbon dioxide; catalyst: acetolactate synthase
2. 3-Isopropylmalate + NAD => NADH + Hydrogen Ion + 2-Isopropyl-3-oxosuccinate; catalyst: 3-isopropylmalate dehydrogenase
3. 2-Isopropyl-3-oxosuccinate + Hydrogen Ion => Carbon dioxide + Ketoleucine
4. NAD + Coenzyme A + Pyruvic acid => Acetyl-CoA + Carbon dioxide + NADH

Proteins
Lipoate-protein ligase A; Dihydroxy-acid dehydratase; Aminodeoxychorismate lyase; aconitate hydratase; 3-isopropylmalate dehydratase small subunit; Pyruvate dehydrogenase; 3-isopropylmalate dehydrogenase; Isocitrate dehydrogenase [NADP]

Genes in the diagram
HMPREF0454_00184, HMPREF0454_03416, lplA, HMPREF0454_04784, HMPREF0454_04542, HMPREF0454_02590, HMPREF0454_00578, leuD

Compounds and other labels in the diagram
(R) 2,3-Dihydroxy-3-methylvalerate; (S)-2-Acetolactate; 2-Isopropyl-3-oxosuccinate; 2-Isopropylmalic acid; 3-Hydroxy-3-methyl-2-oxobutanoic acid; 3-Isopropylmalate; 3-isopropylmalate dehydratase small subunit ; 3-isopropylmalate dehydrogenase ; 3-Methyl-2-oxovaleric acid; Acetyl-CoA; Carbon dioxide; Coenzyme A; Hydrogen Ion; Isopropylmaleate; Ketoleucine; L-Glutamic acid; L-Leucine; L-Valine; NAD; NADH; NADP; NADPH; Oxoglutaric acid; Pyruvic acid; Water